Peptidoglycan biosynthesis in Comamonas terrigena

Class: Cell wall biogenesis. Proteins placed by automatic annotation (unreviewed entries).

Member: D-alanine--D-alanine ligase (EC 6.3.2.4). Genes: ddl (CRM82_20680, A0A2A7UZC9)
  2 D-alanine + ATP = D-alanyl-D-alanine + ADP + phosphate + H(+) [RHEA:11224]
Member: UDP-N-acetylmuramate dehydrogenase (EC 1.3.1.98). Genes: murB (CRM82_16335, A0A2A7UXP4)
  UDP-N-acetyl-alpha-D-muramate + NADP(+) = UDP-N-acetyl-3-O-(1-carboxyvinyl)-alpha-D-glucosamine + NADPH + H(+) [RHEA:12248]
Member: glutamate racemase (EC 5.1.1.3). Genes: murI (CRM82_10080, A0A2A7UUF3)
  L-glutamate = D-glutamate [RHEA:12813]
Member: UDP-N-acetylmuramoyl-L-alanine--D-glutamate ligase (EC 6.3.2.9). Genes: murD (CRM82_20700, A0A2A7UZD9)
  UDP-N-acetyl-alpha-D-muramoyl-L-alanine + D-glutamate + ATP = UDP-N-acetyl-alpha-D-muramoyl-L-alanyl-D-glutamate + ADP + phosphate + H(+) [RHEA:16429]
Member: UDP-N-acetylglucosamine 1-carboxyvinyltransferase (EC 2.5.1.7). Genes: murA (CRM82_06295, A0A2A7USQ3)
  phosphoenolpyruvate + UDP-N-acetyl-alpha-D-glucosamine = UDP-N-acetyl-3-O-(1-carboxyvinyl)-alpha-D-glucosamine + phosphate [RHEA:18681]
Member: UDP-N-acetylmuramate--L-alanine ligase (EC 6.3.2.8). Genes: murC (CRM82_20685, A0A2A7UZS8)
  UDP-N-acetyl-alpha-D-muramate + L-alanine + ATP = UDP-N-acetyl-alpha-D-muramoyl-L-alanine + ADP + phosphate + H(+) [RHEA:23372]
Member: UDP-N-acetylmuramoyl-L-alanyl-D-glutamate--2,6-diaminopimelate ligase (EC 6.3.2.13). Genes: murE (CRM82_20715, A0A2A7UZI0)
  UDP-N-acetyl-alpha-D-muramoyl-L-alanyl-D-glutamate + meso-2,6-diaminopimelate + ATP = UDP-N-acetyl-alpha-D-muramoyl-L-alanyl-gamma-D-glutamyl-meso-2,6-diaminopimelate + ADP + phosphate + H(+) [RHEA:23676]
Member: peptidoglycan glycosyltransferase (EC 2.4.99.28). Genes: mtgA (CRM82_20640, A0A2A7UZC8), CRM82_20490 (A0A2A7UZE2), ftsW (CRM82_20695, A0A2A7UZL0), mrdB (CRM82_20615, A0A2A7UZM7), CRM82_02195 (A0A2A7UZQ5), pbpC (CRM82_20175, A0A2A7V164)
  [GlcNAc-(1->4)-Mur2Ac(oyl-L-Ala-gamma-D-Glu-L-Lys-D-Ala-D-Ala)](n)-di-trans,octa-cis-undecaprenyl diphosphate + beta-D-GlcNAc-(1->4)-Mur2Ac(oyl-L-Ala-gamma-D-Glu-L-Lys-D-Ala-D-Ala)-di-trans,octa-cis-undecaprenyl diphosphate = [GlcNAc-(1->4)-Mur2Ac(oyl-L-Ala-gamma-D-Glu-L-Lys-D-Ala-D-Ala)](n+1)-di-trans,octa-cis-undecaprenyl diphosphate + di-trans,octa-cis-undecaprenyl diphosphate + H(+) [RHEA:23708]
Member: UDP-N-acetylmuramoyl-tripeptide--D-alanyl-D-alanine ligase (EC 6.3.2.10). Genes: murF (CRM82_20710, A0A2A7UZT7)
  D-alanyl-D-alanine + UDP-N-acetyl-alpha-D-muramoyl-L-alanyl-gamma-D-glutamyl-meso-2,6-diaminopimelate + ATP = UDP-N-acetyl-alpha-D-muramoyl-L-alanyl-gamma-D-glutamyl-meso-2,6-diaminopimeloyl-D-alanyl-D-alanine + ADP + phosphate + H(+) [RHEA:28374]
Member: phospho-N-acetylmuramoyl-pentapeptide-transferase (EC 2.7.8.13). Genes: mraY (CRM82_20705, A0A2A7UZI4)
  UDP-N-acetyl-alpha-D-muramoyl-L-alanyl-gamma-D-glutamyl-meso-2,6-diaminopimeloyl-D-alanyl-D-alanine + di-trans,octa-cis-undecaprenyl phosphate = di-trans,octa-cis-undecaprenyl diphospho-N-acetyl-alpha-D-muramoyl-L-alanyl-D-glutamyl-meso-2,6-diaminopimeloyl-D-alanyl-D-alanine + UMP [RHEA:28386]
Member: undecaprenyldiphospho-muramoylpentapeptide beta-N-acetylglucosaminyltransferase (EC 2.4.1.227). Genes: murG (CRM82_20690, A0A2A7UZK6)
  di-trans,octa-cis-undecaprenyl diphospho-N-acetyl-alpha-D-muramoyl-L-alanyl-D-glutamyl-meso-2,6-diaminopimeloyl-D-alanyl-D-alanine + UDP-N-acetyl-alpha-D-glucosamine = di-trans,octa-cis-undecaprenyl diphospho-[N-acetyl-alpha-D-glucosaminyl-(1->4)]-N-acetyl-alpha-D-muramoyl-L-alanyl-D-glutamyl-meso-2,6-diaminopimeloyl-D-alanyl-D-alanine + UDP + H(+) [RHEA:31227]
Other members. Genes: CRM82_03995 (A0A2A7URI5), mviN (CRM82_18985, A0A2A7UYN5), ftsI (CRM82_20720, A0A2A7V0Z6)
